Lipid A biosynthesis in Thiohalocapsa PB-PSB1

Genome GCA_016745215.1 (Gammaproteobacteria); 9 of 9 orthologous groups present.

- LpxA, Acyl-[acyl carrier protein]--UDP-N-acetylglucosamine O-acyltransferase (COG1043; EC 2.3.1.129): N838_16740 (QQO54740.1, 257 aa), N838_31535 (QQO57209.1, 256 aa)
- LpxC, UDP-3-O-acyl-N-acetylglucosamine deacetylase (COG0774; EC 3.5.1.108): N838_27395 (QQO58118.1, 303 aa)
- LpxD, UDP-3-O-[3-hydroxymyristoyl] glucosamine N-acyltransferase (COG1044; EC 2.3.1.191): N838_20430 (QQO55360.1, 214 aa), N838_31545 (QQO57211.1, 345 aa)
- LpxB, Lipid A disaccharide synthetase (COG0763; EC 2.4.1.182): N838_31530 (QQO58193.1, 381 aa)
- LpxK, Tetraacyldisaccharide-1-P 4'-kinase (Lipid A 4'-kinase) (COG1663; EC 2.7.1.130): N838_13310 (QQO54176.1, 345 aa)
- KdsA, 3-deoxy-D-manno-octulosonic acid (KDO) 8-phosphate synthase (COG2877; EC 2.5.1.55): N838_25725 (QQO56258.1, 278 aa)
- KdsB, CMP-2-keto-3-deoxyoctulosonic acid synthetase (COG1212; EC 2.7.7.38): N838_13320 (QQO54178.1, 253 aa)
- KdtA, 3-deoxy-D-manno-octulosonic-acid transferase (COG1519; EC 2.4.99.12;EC 2.4.99.13): N838_12215 (QQO57828.1, 418 aa)
- LpxP, Palmitoleoyl-ACP: Kdo2-lipid-IV acyltransferase (COG1560; EC 2.3.1.242): N838_21610 (QQO55553.1, 326 aa), N838_24200 (QQO55986.1, 311 aa)
